# Phototransduction - fly - Mirounga leonina (Southern elephant seal)
KEGG pathway mlx04745
Organism: Mirounga leonina (Southern elephant seal) (Eukaryotes > Animals > Mammals > Carnivora)
Projected from a reference pathway through KEGG orthologs, so not all of it need apply to this organism.
Class: Organismal Systems > Sensory system

[Interactions and regulation (reference wiring, genes placed by orthology)]
* CALM3 group (CALM3, CALM1, CALML4, CALM2, CALML6, CALML3, 118012486 [CALM], 118016596 [CALM], 118020691 [CALM], 118021903 [CALM]) binds MYO3B/MYO3A.
* MYO3B/MYO3A binds ACTB/ACTG1.
* GNAQ/GNG13 activates PLCB2 group (PLCB2, PLCB4, PLCB1, PLCB3).
* PLCB2 group activates Diacylglycerol and D-myo-Inositol 1,4,5-trisphosphate.
* Diacylglycerol activates PRKCA.
* PRKCA activates TRPC4 by phosphorylation.
* D-myo-Inositol 1,4,5-trisphosphate activates ITPR1.
* Arachidonate activates TRPC4.
* Calcium cation activates PRKCA.
* Calcium cation binds CALM3 group.
* Calcium cation acts indirectly on TRPC4.

[Genes]
* GRK2 (118016116): beta-adrenergic receptor kinase 1 isoform X1 [K00910; EC 2.7.11.15]
* GRK3 (118018603): beta-adrenergic receptor kinase 2 isoform X1 [K00910; EC 2.7.11.15]
* CALM3 (117998176): calmodulin-3 [K02183]
* CALM1 (118002566): calmodulin-1 [K02183]
* CALML4 (118003137): LOW QUALITY PROTEIN: calmodulin-like protein 4 [K02183]
* CALM2 (118008161): calmodulin-2 [K02183]
* 118012486: calmodulin-like [K02183]
* 118016596: calmodulin-1-like [K02183]
* CALML6 (118019658): calmodulin-like protein 6 [K02183]
* 118020691: calmodulin-1-like [K02183]
* CALML3 (118021620): calmodulin-like protein 3 [K02183]
* 118021903: calmodulin-like [K02183]
* PRKCA (118024347): protein kinase C alpha type isoform X1 [K02677; EC 2.7.11.13]
* 118006598: calcium/calmodulin-dependent protein kinase type II subunit alpha [K04515; EC 2.7.11.17]
* 118006728: calcium/calmodulin-dependent protein kinase type II subunit alpha [K04515; EC 2.7.11.17]
* CAMK2G (118021697): calcium/calmodulin-dependent protein kinase type II subunit gamma isoform X1 [K04515; EC 2.7.11.17]
* CAMK2B (118024497): calcium/calmodulin-dependent protein kinase type II subunit beta [K04515; EC 2.7.11.17]
* CAMK2D (118027107): calcium/calmodulin-dependent protein kinase type II subunit delta isoform X1 [K04515; EC 2.7.11.17]
* GNG13 (118021679): guanine nucleotide-binding protein G(I)/G(S)/G(O) subunit gamma-13 [K04547]
* GNAQ (118026266): guanine nucleotide-binding protein G(q) subunit alpha [K04634]
* ITPR1 (118005236): inositol 1,4,5-trisphosphate receptor type 1 isoform X1 [K04958]
* TRPC4 (118009494): transient receptor potential cation channel subfamily C member 4 [K04967]
* ACTB (117999316): actin, cytoplasmic 1 [K05692]
* ACTG1 (118024176): actin, cytoplasmic 2 [K05692]
* PLCB2 (118003092): 1-phosphatidylinositol 4,5-bisphosphate phosphodiesterase beta-2 isoform X1 [K05858; EC 3.1.4.11]
* PLCB4 (118011244): 1-phosphatidylinositol 4,5-bisphosphate phosphodiesterase beta-4 isoform X1 [K05858; EC 3.1.4.11]
* PLCB1 (118011247): 1-phosphatidylinositol 4,5-bisphosphate phosphodiesterase beta-1 isoform X1 [K05858; EC 3.1.4.11]
* PLCB3 (118015997): 1-phosphatidylinositol 4,5-bisphosphate phosphodiesterase beta-3 [K05858; EC 3.1.4.11]
* MYO3B (118012682): myosin-IIIb [K08834; EC 2.7.11.1]
* MYO3A (118026579): myosin-IIIa [K08834; EC 2.7.11.1]
* DAGLB (117999337): sn1-specific diacylglycerol lipase beta [K13806; EC 3.1.1.116]
* DAGLA (118015920): sn1-specific diacylglycerol lipase alpha [K13806; EC 3.1.1.116]
* PPEF1 (118007330): serine/threonine-protein phosphatase with EF-hands 1 [K13807; EC 3.1.3.16]
* PPEF2 (118010437): serine/threonine-protein phosphatase with EF-hands 2 isoform X1 [K13807; EC 3.1.3.16]
